Organism: Carpinus fangiana
Source: MapMan bin assignment (PLAZA 5.0)

Genes assigned to this bin (1):
- Cfa015539

MapMan bin: Carbohydrate metabolism > gluconeogenesis > pyruvate orthophosphate dikinase activity > pyruvate orthophosphate dikinase
Identifier: 3.10.2.1
Parent bin: Carbohydrate metabolism > gluconeogenesis > pyruvate orthophosphate dikinase activity
